Organism: Pan paniscus
Source: Rat Genome Database Pathway Ontology annotations
Evidence codes: ISO sequence orthology

Genes annotated directly: ISO from SMPDB (17):
- ALDH2 (aldehyde dehydrogenase 2 family member)
- ALDH3A1 (aldehyde dehydrogenase 3 family member A1)
- AMDHD1 (amidohydrolase domain containing 1)
- AOC1 (amine oxidase copper containing 1)
- CARNMT1 (carnosine N-methyltransferase 1)
- CARNS1 (carnosine synthase 1)
- CNDP1 (carnosine dipeptidase 1)
- CNDP2 (carnosine dipeptidase 2)
- FTCD (formimidoyltransferase cyclodeaminase)
- HAL (histidine ammonia-lyase)
- HARS1 (histidyl-tRNA synthetase 1)
- HDC (histidine decarboxylase)
- HNMT (histamine N-methyltransferase)
- LOC100969951 (histidine--tRNA ligase, mitochondrial)
- MAOA (monoamine oxidase A)
- PRMT3 (protein arginine methyltransferase 3)
- UROC1 (urocanate hydratase 1)

Pathway: histidine metabolic pathway
Those metabolic reactions involved in the synthesis, utilization and/or degradation of histidine, an essential amino acid which can act as either a proton donor or a proton acceptor. While the synthesis and degradation pathways of histidine are present in microorganisms, histidine can be acted upon by eukaryotic enzymes. Histidine is the precursor of histamine, is involved in immune responses and also acts as a neurotransmitter.
Identifier: PW:0000051
Parent terms: is a hydrophilic amino acid metabolic pathway; is a amino acid metabolic pathway (KEGG)
